Pathway: Inositol phosphate metabolism - Streptomyces explomaris
KEGG pathway sexp00562
Organism: Streptomyces explomaris (Prokaryotes > Bacteria > Actinomycetota > Streptomyces)
Genes are placed on KEGG's reference pathway by orthology. The organism may not use every step.
Only part of this genome's gene assignments is listed here.
Class: Metabolism > Carbohydrate metabolism

Reactions:
- 1-Phosphatidyl-D-myo-inositol => Inositol 1-phosphate. 1-Phosphatidyl-D-myo-inositol + H2O <=> Inositol 1-phosphate + 1,2-Diacyl-sn-glycerol (R03332, EC 3.1.4.3). Catalysed by phospholipase C: SLV14_002334.
- 2-Deoxy-5-keto-D-gluconic acid => 2-Deoxy-5-keto-D-gluconic acid 6-phosphate. 2-Deoxy-5-keto-D-gluconic acid + ATP <=> 2-Deoxy-5-keto-D-gluconic acid 6-phosphate + ADP (R05661, EC 2.7.1.92). Catalysed by 5-dehydro-2-deoxygluconokinase: iolC (SLV14_005207).
- Glycerone phosphate => D-Glyceraldehyde 3-phosphate. D-Glyceraldehyde 3-phosphate <=> Glycerone phosphate (R01015, EC 5.3.1.1). Catalysed by triosephosphate isomerase (TIM): tpiA (SLV14_005989).
